Cell wall organisation > hemicellulose > xyloglucan > biosynthesis > 1,6-alpha-xylosyltransferase (XXT)
Digitaria exilis, MapMan bin assignment (PLAZA 5.0)

Identifier: 21.2.1.1.2
Parent bin: Cell wall organisation > hemicellulose > xyloglucan > biosynthesis

Genes assigned to this bin (4):
- Dexi3A01G0002970
- Dexi3A01G0002980
- Dexi3B01G0003050
- Dexi1A01G0015670
